superpathway of rosmarinic acid biosynthesis

Organism: Panicum virgatum
Source: SwitchgrassCyc enzyme list, placed on PMN pathways by enzyme name (computationally predicted pathway/genome database)

Reactions in order:
[rosmarinic acid biosynthesis II]
1. 5,6,7,8-tetrahydrobiopterin + L-tyrosine + dioxygen => L-dopa + 4a-hydroxy-L-erythro-5,6,7,8-tetrahydrobiopterin (EC 1.14.16.2; TYROSINE-3-MONOOXYGENASE-RXN)
   no enzyme is linked to this step in the database
2. L-dopa + 2-oxoglutarate <=> 3-(3,4-dihydroxyphenyl)pyruvate + L-glutamate (EC 2.6.1.49; 2.6.1.49-RXN)
   no enzyme is linked to this step in the database
3. 3-(3,4-dihydroxyphenyl)pyruvate + NAD(P)H + H+ => (R)-3-(3,4-dihydroxyphenyl)lactate + NAD(P)+ (EC 1.1.1.237; RXN-7632)
   enzyme: hydroxyphenyllactate dehydrogenase, encoded by Pavir.9KG266200, Pavir.5KG010524, Pavir.5KG010412, Pavir.9NG378200
4. (R)-3-(3,4-dihydroxyphenyl)lactate + (E)-caffeoyl-CoA => rosmarinate + coenzyme A (EC 2.3.1.140; RXN-7633)
   enzyme: rosmarinic acid synthase, encoded by Pavir.6NG014896, Pavir.6NG014958
[rosmarinic acid biosynthesis I]
5. L-phenylalanine => trans-cinnamate + ammonium (EC 4.3.1.25, 4.3.1.24; PHENYLALANINE-AMMONIA-LYASE-RXN)
   enzyme: phenylalanine ammonia-lyase, encoded by Pavir.7KG237800, Pavir.7KG238255, Pavir.4KG229700, Pavir.1NG356400, Pavir.1NG356800, Pavir.1NG361819, Pavir.1NG356200, Pavir.1NG356700, Pavir.1KG386500, Pavir.1KG386300, Pavir.7NG355500, Pavir.7NG355800
6. H+ + trans-cinnamate + dioxygen + NADPH => H2O + NADP+ + 4-coumarate (EC 1.14.13.11; TRANS-CINNAMATE-4-MONOOXYGENASE-RXN)
   enzyme: cinnamate 4-hydroxylase, encoded by Pavir.1NG242438, Pavir.5NG545500, Pavir.3NG157302, Pavir.3KG265800, Pavir.J259601, Pavir.1KG264800, Pavir.5KG602000
7. 4-coumarate + coenzyme A + ATP => (E)-4-coumaroyl-CoA + AMP + diphosphate (EC 6.2.1.12; 4-COUMARATE--COA-LIGASE-RXN)
   enzyme: 4-coumarate--CoA ligase, encoded by Pavir.8KG156500, Pavir.4KG362700, Pavir.6NG238906, Pavir.6NG246503, Pavir.6NG224100, Pavir.1NG438200, Pavir.9KG593100, Pavir.9KG121300, Pavir.9KG570800, Pavir.6KG173300, Pavir.6KG285300, Pavir.6KG154400, Pavir.1KG461400, Pavir.4NG264800, Pavir.9NG231900, Pavir.9NG744300, Pavir.9NG758977
8. (R+)-3-(4-hydroxyphenyl)lactate + (E)-4-coumaroyl-CoA => 4-coumaroyl-4'-hydroxyphenyllactate + coenzyme A (EC 2.3.1.-; RXN-7626)
   no enzyme is linked to this step in the database
9. 4-coumaroyl-4'-hydroxyphenyllactate + a reduced [NADPH-hemoprotein reductase] + dioxygen => 4-coumaroyl-3',4'-dihydroxyphenyllactate + an oxidized [NADPH-hemoprotein reductase] + H2O (EC 1.14.14.-; RXN-7630)
   no enzyme is linked to this step in the database
10. 4-coumaroyl-3',4'-dihydroxyphenyllactate + a reduced [NADPH-hemoprotein reductase] + dioxygen => rosmarinate + an oxidized [NADPH-hemoprotein reductase] + H2O (EC 1.14.14.-; RXN-7631)
   no enzyme is linked to this step in the database
11. 4-coumaroyl-4'-hydroxyphenyllactate + a reduced [NADPH-hemoprotein reductase] + dioxygen => caffeoyl-4'-hydroxyphenyllactate + an oxidized [NADPH-hemoprotein reductase] + H2O (EC 1.14.14.-; RXN-7628)
   no enzyme is linked to this step in the database
   follows step 8
12. caffeoyl-4'-hydroxyphenyllactate + a reduced [NADPH-hemoprotein reductase] + dioxygen => rosmarinate + an oxidized [NADPH-hemoprotein reductase] + H2O (EC 1.14.14.-; RXN-7629)
   no enzyme is linked to this step in the database
13. L-tyrosine + 2-oxoglutarate <=> 3-(4-hydroxyphenyl)pyruvate + L-glutamate (EC 2.6.1.1, 2.6.1.57, 2.6.1.5, 2.6.1.27; TYROSINE-AMINOTRANSFERASE-RXN)
   enzyme: tyrosine aminotransferase, encoded by Pavir.4KG236520, Pavir.6NG071200, Pavir.1NG198000, Pavir.5NG059900, Pavir.1KG275305, Pavir.1KG275400, Pavir.5KG065300, Pavir.5KG407014, Pavir.4NG023200
14. 3-(4-hydroxyphenyl)pyruvate + NAD(P)H + H+ => (R+)-3-(4-hydroxyphenyl)lactate + NAD(P)+ (EC 1.1.1.237; 1.1.1.222-RXN)
   enzyme: (R+)-3-(4-hydroxyphenyl)lactate:NADP+ oxidoreductase, encoded by Pavir.9KG266200, Pavir.5KG010524, Pavir.5KG010412, Pavir.9NG378200

Genes (51): Pavir.9KG266200, Pavir.5KG010524, Pavir.5KG010412, Pavir.9NG378200, Pavir.6NG014896, Pavir.6NG014958, Pavir.7KG237800, Pavir.7KG238255, Pavir.4KG229700, Pavir.1NG356400, Pavir.1NG356800, Pavir.1NG361819, Pavir.1NG356200, Pavir.1NG356700, Pavir.1KG386500, Pavir.1KG386300, Pavir.7NG355500, Pavir.7NG355800, Pavir.1NG242438, Pavir.5NG545500, Pavir.3NG157302, Pavir.3KG265800, Pavir.J259601, Pavir.1KG264800, Pavir.5KG602000, Pavir.8KG156500, Pavir.4KG362700, Pavir.6NG238906, Pavir.6NG246503, Pavir.6NG224100, Pavir.1NG438200, Pavir.9KG593100, Pavir.9KG121300, Pavir.9KG570800, Pavir.6KG173300, Pavir.6KG285300, Pavir.6KG154400, Pavir.1KG461400, Pavir.4NG264800, Pavir.9NG231900, Pavir.9NG744300, Pavir.9NG758977, Pavir.4KG236520, Pavir.6NG071200, Pavir.1NG198000, Pavir.5NG059900, Pavir.1KG275305, Pavir.1KG275400, Pavir.5KG065300, Pavir.5KG407014, Pavir.4NG023200

Identifier: PWY-5071
Pathway class: Cinnamate Biosynthesis
Sub-pathways: rosmarinic acid biosynthesis II; rosmarinic acid biosynthesis I
Linked pathways: L-tyrosine -> L-tyrosine biosynthesis II
Expected taxonomic range: Tracheophyta
Expected taxonomic range: Tracheophyta
References: PMID 12482446, 12721853, 11943155, 5484678, 15284489, 16133208, 7948897

Summary (from the reference record of this pathway):
General background: This superpathway illustrates the metabolic steps of the rosmarinic acid biosynthesis. Rosmarinic acid (RA) is an ester of caffeic acid and 3,4-dihydrophenyllactic acid and is widely spread in species of the Lamiaceae and Boraginaceae [PMID 12482446] but also occurs in lower plants such as ferns and hornworts [PMID 12721853]. Beside rosmarinic acid its 3'-O-β-glucoside (rosmarinic acid 3'-O-β-glucoside) has been identified in the hornwort Anthoceros agrestis [PMID 16133208] accumulating up to 1% of the cell dry weight. Other rosmarinic acid derivatives of biological importance are lithospermic acid, a conjugate of rosmarinic acid and caffeic acid, and lithospermic acid B a dimer of rosmarinic acid [PMID 12482446]. The biosynthesis of rosmarinic acid has been extensively studied for two reasons. Rosmarinic acid has been shown to be a useful compound with regard to medicine virtue and as food additive. In addition, RA is considered as a preformed, constitutively accumulated compound involved in the defense against microbes. The other reason was the challenge to unravel the interesting biosynthesis consisting of two parallel biosynthetic pathways that have to be regulated in a coordinated manner [PMID 11943155]. About the pathway: RA biosynthesis has been first investigated in Mentha arvense and Mentha piperita [PMID 5484678] confirming the involvement of two parallel pathways for the making of rosmarinic acid. The metabolic origin for the formation of the two crucial compounds coumaroyl-CoA and 4-hydroxyphenyllactate was identified as L-phenylalanine and L-tyrosine, respectively. The most experimental support for the RA biosynthesis has been obtained from species of the Lamiaceae family (Coleus blumei, Anchusa officinalis) elucidating the detailed enzymatic steps resulting in the formation of RA (rosmarinic acid biosynthesis I) [PMID 12482446]. Coumaroyl-CoA is one of the essential components being used for the assembly of rosmarinic acid. It is derived from L-phenylalanine in three well characterized enzymatic steps in plants catalyzed by L-phenylalanine-ammonia-lyase (PAL), cinnamic acid 4-hydroxylase (C4H) and 4-coumaric acid-CoA ligase (4CL) (compare phenylpropanoid biosynthesis, initial reactions). The other metabolic branch contributing to the biosynthesis of RA originates from L-tyrosine resulting in the formation of 4-hydroxyphenyllactate (4HPL). The two moieties of the parallel pathways are connected by rosmarinic acid synthase (RAS) catalyzing a transesterification reaction. The RAS accepted caffeoyl-CoA and 3,4-dihydroxyphenyllactic acid (DHPL) resulting in the formation of rosmarinic acid. It should be noted that only the R(+)-stereoisomer of 3,4-dihydroxyphenyllactic acid is accepted by the RAS. On the other side 4-coumaroyl-CoA and either DHPL or its monohydroxylated isomer, 4-hydroxyphenyllactic acid (pHPL) was converted to their corresponding coumaroyl-hydroxyphenyllactates. The enzymatic capability of RAS and the precedent enzyme hydroxypuruvate reductase [PMID 15284489] to accept different substrates (mono- or dihydroxylated forms of phenyllactates/phenylacetates) prompted the proposition for a potential second biosynthetic route for RA (rosmarinic acid biosynthesis II). The enzyme catalyzing the entry step into this potential pathway is tyrosine hydroxylase (EC 1.14.16.2) and has been purified from Portulaca grandiflora. The formation of L-3,4-dihydroxyphenylalanine (DOPA) can also be accomplished by the action of polyphenol oxidases (EC 1.10.3.1) (e.g. [PMID 7948897]). It is not known precisely at what stage or order in the rosmarinic acid biosynthesis the two hydroxygroups in the 3- and 3'-position of the phenolic rings of 4-coumaroyl-4'-hydroxyphenyllactate are introduced. These two last steps are catalyzed by two separate cytochrome P450 dependent monooxygenases introducing hydroxyl groups to the 3- and 3'-position of 4-coumaroyl-4'-hydroxyphenyllactate [PMID 11943155]. Whereas the 3-hydroxylation of this hydroxycinnamic acid ester has been established the 3'-hydroxylation has yet to be fully characterized.
